One subsystem of Photobacterium_phosphoreum_S49_bc44_testmultiplegenomes (TheMEMOLab/SalmonMicrobialGenomeAtlas_SMGA), a genome-scale metabolic model of Photobacterium phosphoreum: 127 reactions and 240 genes (part 2 of 2).

67. Melibiose transport in via symport, reversible
   H+ [extracellular space] + Melibiose [extracellular space] ⇌ H+ [cytosol] + Melibiose [cytosol]
   Genes: Photobacterium_phosphoreum_S49_bc44__testmultiplegenomes.RAST.CDS.122

68. D-methionine transport via ABC system
   ATP [cytosol] + H2O [cytosol] + D-Methionine [extracellular space] → ADP [cytosol] + H+ [cytosol] + D-Methionine [cytosol] + phosphate [cytosol]
   Genes: Photobacterium_phosphoreum_S49_bc44__testmultiplegenomes.RAST.CDS.2613 and Photobacterium_phosphoreum_S49_bc44__testmultiplegenomes.RAST.CDS.2614

69. L-methionine S-oxide transport via ABC system
   ATP [cytosol] + H2O [cytosol] + L-Methionine Sulfoxide [extracellular space] → ADP [cytosol] + H+ [cytosol] + L-Methionine Sulfoxide [cytosol] + phosphate [cytosol]
   Genes: Photobacterium_phosphoreum_S49_bc44__testmultiplegenomes.RAST.CDS.2613 and Photobacterium_phosphoreum_S49_bc44__testmultiplegenomes.RAST.CDS.2614

70. L-methionine R-oxide transport via ABC system
   ATP [cytosol] + H2O [cytosol] + L-methionine-R-sulfoxide [extracellular space] → ADP [cytosol] + H+ [cytosol] + L-methionine-R-sulfoxide [cytosol] + phosphate [cytosol]
   Genes: Photobacterium_phosphoreum_S49_bc44__testmultiplegenomes.RAST.CDS.2614 and Photobacterium_phosphoreum_S49_bc44__testmultiplegenomes.RAST.CDS.2613

71. L-methionine transport via ABC system
   ATP [cytosol] + H2O [cytosol] + L-methionine [extracellular space] → ADP [cytosol] + H+ [cytosol] + L-methionine [cytosol] + phosphate [cytosol]
   Genes: (Photobacterium_phosphoreum_S49_bc44__testmultiplegenomes.RAST.CDS.2613 and Photobacterium_phosphoreum_S49_bc44__testmultiplegenomes.RAST.CDS.2614) or (Photobacterium_phosphoreum_S49_bc44__testmultiplegenomes.RAST.CDS.2616 or Photobacterium_phosphoreum_S49_bc44__testmultiplegenomes.RAST.CDS.4312 or Photobacterium_phosphoreum_S49_bc44__testmultiplegenomes.RAST.CDS.2615)

72. mannitol transport via PEP:Pyr PTS
   D-Mannitol [extracellular space] + Phosphoenolpyruvate [cytosol] → D-Mannitol 1-phosphate [cytosol] + Pyruvate [cytosol]
   Genes: Photobacterium_phosphoreum_S49_bc44__testmultiplegenomes.RAST.CDS.4111 or Photobacterium_phosphoreum_S49_bc44__testmultiplegenomes.RAST.CDS.4112 or Photobacterium_phosphoreum_S49_bc44__testmultiplegenomes.RAST.CDS.1125

73. manganese transport via ABC system, EC 3.6.3.35
   ATP [cytosol] + H2O [cytosol] + Mn2+ [extracellular space] → ADP [cytosol] + H+ [cytosol] + Mn2+ [cytosol] + phosphate [cytosol]
   Genes: Photobacterium_phosphoreum_S49_bc44__testmultiplegenomes.RAST.CDS.4685 and (Photobacterium_phosphoreum_S49_bc44__testmultiplegenomes.RAST.CDS.4683 or Photobacterium_phosphoreum_S49_bc44__testmultiplegenomes.RAST.CDS.4682 or Photobacterium_phosphoreum_S49_bc44__testmultiplegenomes.RAST.CDS.4681) and Photobacterium_phosphoreum_S49_bc44__testmultiplegenomes.RAST.CDS.4680 and Photobacterium_phosphoreum_S49_bc44__testmultiplegenomes.RAST.CDS.4684

74. manganese transport in via proton symport
   H+ [extracellular space] + Mn2+ [extracellular space] → H+ [cytosol] + Mn2+ [cytosol]
   Genes: Photobacterium_phosphoreum_S49_bc44__testmultiplegenomes.RAST.CDS.4765

75. sodium transport out via proton antiport
   H+ [extracellular space] + Sodium [cytosol] → H+ [cytosol] + Sodium [extracellular space]
   Genes: Photobacterium_phosphoreum_S49_bc44__testmultiplegenomes.RAST.CDS.304 or Photobacterium_phosphoreum_S49_bc44__testmultiplegenomes.RAST.CDS.2648 or Photobacterium_phosphoreum_S49_bc44__testmultiplegenomes.RAST.CDS.4502 or Photobacterium_phosphoreum_S49_bc44__testmultiplegenomes.RAST.CDS.4502 or Photobacterium_phosphoreum_S49_bc44__testmultiplegenomes.RAST.CDS.1840 or (Photobacterium_phosphoreum_S49_bc44__testmultiplegenomes.RAST.CDS.380 and Photobacterium_phosphoreum_S49_bc44__testmultiplegenomes.RAST.CDS.855) or Photobacterium_phosphoreum_S49_bc44__testmultiplegenomes.RAST.CDS.855 or (Photobacterium_phosphoreum_S49_bc44__testmultiplegenomes.RAST.CDS.1878 or Photobacterium_phosphoreum_S49_bc44__testmultiplegenomes.RAST.CDS.1879) or (Photobacterium_phosphoreum_S49_bc44__testmultiplegenomes.RAST.CDS.1391 or Photobacterium_phosphoreum_S49_bc44__testmultiplegenomes.RAST.CDS.1392) or Photobacterium_phosphoreum_S49_bc44__testmultiplegenomes.RAST.CDS.1028 or (Photobacterium_phosphoreum_S49_bc44__testmultiplegenomes.RAST.CDS.1030 or Photobacterium_phosphoreum_S49_bc44__testmultiplegenomes.RAST.CDS.1031) or Photobacterium_phosphoreum_S49_bc44__testmultiplegenomes.RAST.CDS.1027 or Photobacterium_phosphoreum_S49_bc44__testmultiplegenomes.RAST.CDS.1029 or Photobacterium_phosphoreum_S49_bc44__testmultiplegenomes.RAST.CDS.4214 or (Photobacterium_phosphoreum_S49_bc44__testmultiplegenomes.RAST.CDS.2321 or Photobacterium_phosphoreum_S49_bc44__testmultiplegenomes.RAST.CDS.2322) or (Photobacterium_phosphoreum_S49_bc44__testmultiplegenomes.RAST.CDS.4191 or Photobacterium_phosphoreum_S49_bc44__testmultiplegenomes.RAST.CDS.4190)

76. Transport of Ammonium ion
   Ammonium [extracellular space] ⇌ Ammonium [cytosol]

77. NADH:flavorubredoxin oxidoreductase, reversible
   H+ + NADH + 2 Nitric oxide ⇌ H2O + Nitrous oxide + NAD+  (cytosol)
   Genes: Photobacterium_phosphoreum_S49_bc44__testmultiplegenomes.RAST.CDS.4123

78. nickel transport via ABC system, EC 3.6.3.24
   ATP [cytosol] + H2O [cytosol] + nickel [extracellular space] → ADP [cytosol] + H+ [cytosol] + nickel [cytosol] + phosphate [cytosol]
   Genes: Photobacterium_phosphoreum_S49_bc44__testmultiplegenomes.RAST.CDS.4129 or Photobacterium_phosphoreum_S49_bc44__testmultiplegenomes.RAST.CDS.1962

79. NMN permease
   NMN [extracellular space] → NMN [cytosol]
   Genes: Photobacterium_phosphoreum_S49_bc44__testmultiplegenomes.RAST.CDS.3638

80. O2 transport in via diffusion
   O2 [extracellular space] → O2 [cytosol]

81. Octadecanoate transport via proton symport
   H+ [extracellular space] + octadecanoate (n-C18:0) [extracellular space] → H+ [cytosol] + octadecanoate (n-C18:0) [cytosol]
   Genes: Photobacterium_phosphoreum_S49_bc44__testmultiplegenomes.RAST.CDS.2966 or Photobacterium_phosphoreum_S49_bc44__testmultiplegenomes.RAST.CDS.1018 or Photobacterium_phosphoreum_S49_bc44__testmultiplegenomes.RAST.CDS.1019 or Photobacterium_phosphoreum_S49_bc44__testmultiplegenomes.RAST.CDS.34

82. Lead (Pb+2) ABC transporter
   ATP [cytosol] + H2O [cytosol] + Lead [cytosol] → ADP [cytosol] + H+ [cytosol] + Lead [extracellular space] + phosphate [cytosol]
   Genes: Photobacterium_phosphoreum_S49_bc44__testmultiplegenomes.RAST.CDS.2705 or Photobacterium_phosphoreum_S49_bc44__testmultiplegenomes.RAST.CDS.2704 or Photobacterium_phosphoreum_S49_bc44__testmultiplegenomes.RAST.CDS.3094 or Photobacterium_phosphoreum_S49_bc44__testmultiplegenomes.RAST.CDS.2703

83. L-phenylalanine reversible transport via proton symport
   H+ [extracellular space] + L-phenylalanine [extracellular space] ⇌ H+ [cytosol] + L-phenylalanine [cytosol]

84. phosphate transport via ABC system, EC 3.6.3.27
   ATP [cytosol] + H2O [cytosol] + phosphate [extracellular space] → ADP [cytosol] + H+ [cytosol] + 2 phosphate [cytosol]
   Genes: (Photobacterium_phosphoreum_S49_bc44__testmultiplegenomes.RAST.CDS.4711 or Photobacterium_phosphoreum_S49_bc44__testmultiplegenomes.RAST.CDS.3193 or Photobacterium_phosphoreum_S49_bc44__testmultiplegenomes.RAST.CDS.1264) or (Photobacterium_phosphoreum_S49_bc44__testmultiplegenomes.RAST.CDS.3192 or Photobacterium_phosphoreum_S49_bc44__testmultiplegenomes.RAST.CDS.3191 or Photobacterium_phosphoreum_S49_bc44__testmultiplegenomes.RAST.CDS.1258) or (Photobacterium_phosphoreum_S49_bc44__testmultiplegenomes.RAST.CDS.1254 or Photobacterium_phosphoreum_S49_bc44__testmultiplegenomes.RAST.CDS.3189) or (Photobacterium_phosphoreum_S49_bc44__testmultiplegenomes.RAST.CDS.3190 or Photobacterium_phosphoreum_S49_bc44__testmultiplegenomes.RAST.CDS.1257 or Photobacterium_phosphoreum_S49_bc44__testmultiplegenomes.RAST.CDS.1256 or Photobacterium_phosphoreum_S49_bc44__testmultiplegenomes.RAST.CDS.1255)

85. PIt6b irreversible
   H+ [extracellular space] + phosphate [extracellular space] → H+ [cytosol] + phosphate [cytosol]
   Genes: Photobacterium_phosphoreum_S49_bc44__testmultiplegenomes.RAST.CDS.1522 or Photobacterium_phosphoreum_S49_bc44__testmultiplegenomes.RAST.CDS.1523

86. PIt7ir
   3 Sodium [extracellular space] + phosphate [extracellular space] → 3 Sodium [cytosol] + phosphate [cytosol]
   Genes: Photobacterium_phosphoreum_S49_bc44__testmultiplegenomes.RAST.CDS.1393 or Photobacterium_phosphoreum_S49_bc44__testmultiplegenomes.RAST.CDS.1394

87. Diphosphate export via proton symport
   H+ [cytosol] + Diphosphate [cytosol] → H+ [extracellular space] + Diphosphate [extracellular space]
   Genes: Photobacterium_phosphoreum_S49_bc44__testmultiplegenomes.RAST.CDS.1522 or Photobacterium_phosphoreum_S49_bc44__testmultiplegenomes.RAST.CDS.1523

88. 3-phenylpropionate transport via proton symport, reversible
   H+ [extracellular space] + Phenylpropanoate [extracellular space] ⇌ H+ [cytosol] + Phenylpropanoate [cytosol]
   Genes: Photobacterium_phosphoreum_S49_bc44__testmultiplegenomes.RAST.CDS.1687 or Photobacterium_phosphoreum_S49_bc44__testmultiplegenomes.RAST.CDS.3328

89. L-proline transport via ABC system
   ATP [cytosol] + H2O [cytosol] + L-proline [extracellular space] → ADP [cytosol] + H+ [cytosol] + phosphate [cytosol] + L-proline [cytosol]
   Genes: Photobacterium_phosphoreum_S49_bc44__testmultiplegenomes.RAST.CDS.3817 or Photobacterium_phosphoreum_S49_bc44__testmultiplegenomes.RAST.CDS.3818 or Photobacterium_phosphoreum_S49_bc44__testmultiplegenomes.RAST.CDS.3819

90. Na+/Proline-L Symporter
   Sodium [extracellular space] + L-proline [extracellular space] → Sodium [cytosol] + L-proline [cytosol]
   Genes: Photobacterium_phosphoreum_S49_bc44__testmultiplegenomes.RAST.CDS.4270 or Photobacterium_phosphoreum_S49_bc44__testmultiplegenomes.RAST.CDS.4061 or Photobacterium_phosphoreum_S49_bc44__testmultiplegenomes.RAST.CDS.4062

91. Putrescine-ABC transport, EC 3.6.3.31
   ATP [cytosol] + H2O [cytosol] + Putrescine [extracellular space] → ADP [cytosol] + H+ [cytosol] + phosphate [cytosol] + Putrescine [cytosol]
   Genes: Photobacterium_phosphoreum_S49_bc44__testmultiplegenomes.RAST.CDS.281 or (Photobacterium_phosphoreum_S49_bc44__testmultiplegenomes.RAST.CDS.3975 or Photobacterium_phosphoreum_S49_bc44__testmultiplegenomes.RAST.CDS.4398 or Photobacterium_phosphoreum_S49_bc44__testmultiplegenomes.RAST.CDS.282) or Photobacterium_phosphoreum_S49_bc44__testmultiplegenomes.RAST.CDS.279 or Photobacterium_phosphoreum_S49_bc44__testmultiplegenomes.RAST.CDS.280

92. putrescine transport in via proton symport
   H+ [extracellular space] + Putrescine [extracellular space] → H+ [cytosol] + Putrescine [cytosol]
   Genes: Photobacterium_phosphoreum_S49_bc44__testmultiplegenomes.RAST.CDS.749 or Photobacterium_phosphoreum_S49_bc44__testmultiplegenomes.RAST.CDS.2002 or Photobacterium_phosphoreum_S49_bc44__testmultiplegenomes.RAST.CDS.1995 or Photobacterium_phosphoreum_S49_bc44__testmultiplegenomes.RAST.CDS.1996 or Photobacterium_phosphoreum_S49_bc44__testmultiplegenomes.RAST.CDS.748 or Photobacterium_phosphoreum_S49_bc44__testmultiplegenomes.RAST.CDS.1999

93. riboflavin transport in via proton symport reversible
   H+ [extracellular space] + Riboflavin [extracellular space] ⇌ H+ [cytosol] + Riboflavin [cytosol]

94. D-ribose transport via ABC system, EC 3.6.3.17
   ATP [cytosol] + H2O [cytosol] + D-ribose [extracellular space] → ADP [cytosol] + H+ [cytosol] + phosphate [cytosol] + D-ribose [cytosol]
   Genes: Photobacterium_phosphoreum_S49_bc44__testmultiplegenomes.RAST.CDS.4004

95. salicin transport via PEP:Pyr PTS
   Phosphoenolpyruvate [cytosol] + Salicin [extracellular space] → Pyruvate [cytosol] + Salicin 6-phosphate [cytosol]
   Genes: Photobacterium_phosphoreum_S49_bc44__testmultiplegenomes.RAST.CDS.1125 or Photobacterium_phosphoreum_S49_bc44__testmultiplegenomes.RAST.CDS.4111 or Photobacterium_phosphoreum_S49_bc44__testmultiplegenomes.RAST.CDS.4112

96. D sorbitol transport via PEPPyr PTS
   Phosphoenolpyruvate [cytosol] + D-glucitol [extracellular space] → Pyruvate [cytosol] + D-Sorbitol 6-phosphate [cytosol]
   Genes: Photobacterium_phosphoreum_S49_bc44__testmultiplegenomes.RAST.CDS.1125 or Photobacterium_phosphoreum_S49_bc44__testmultiplegenomes.RAST.CDS.4111 or Photobacterium_phosphoreum_S49_bc44__testmultiplegenomes.RAST.CDS.4112

97. L-serine reversible transport via proton symport
   H+ [extracellular space] + L-serine [extracellular space] ⇌ H+ [cytosol] + L-serine [cytosol]
   Genes: Photobacterium_phosphoreum_S49_bc44__testmultiplegenomes.RAST.CDS.974 or Photobacterium_phosphoreum_S49_bc44__testmultiplegenomes.RAST.CDS.468 or Photobacterium_phosphoreum_S49_bc44__testmultiplegenomes.RAST.CDS.467 or Photobacterium_phosphoreum_S49_bc44__testmultiplegenomes.RAST.CDS.2691 or Photobacterium_phosphoreum_S49_bc44__testmultiplegenomes.RAST.CDS.682 or Photobacterium_phosphoreum_S49_bc44__testmultiplegenomes.RAST.CDS.2850 or Photobacterium_phosphoreum_S49_bc44__testmultiplegenomes.RAST.CDS.2851 or Photobacterium_phosphoreum_S49_bc44__testmultiplegenomes.RAST.CDS.2692 or Photobacterium_phosphoreum_S49_bc44__testmultiplegenomes.RAST.CDS.973

98. Siroheme transport via ABC system
   ATP [cytosol] + H2O [cytosol] + Siroheme [extracellular space] → ADP [cytosol] + H+ [cytosol] + phosphate [cytosol] + Siroheme [cytosol]

99. sulfate transport in via proton symport
   H+ [extracellular space] + sulfate [extracellular space] ⇌ H+ [cytosol] + sulfate [cytosol]
   Genes: Photobacterium_phosphoreum_S49_bc44__testmultiplegenomes.RAST.CDS.3049 or Photobacterium_phosphoreum_S49_bc44__testmultiplegenomes.RAST.CDS.383 or Photobacterium_phosphoreum_S49_bc44__testmultiplegenomes.RAST.CDS.3050 or Photobacterium_phosphoreum_S49_bc44__testmultiplegenomes.RAST.CDS.978

100. spermidine transport via ABC system, EC 3.6.3.31
   ATP [cytosol] + H2O [cytosol] + Spermidine [extracellular space] → ADP [cytosol] + H+ [cytosol] + phosphate [cytosol] + Spermidine [cytosol]
   Genes: Photobacterium_phosphoreum_S49_bc44__testmultiplegenomes.RAST.CDS.281 or (Photobacterium_phosphoreum_S49_bc44__testmultiplegenomes.RAST.CDS.3975 or Photobacterium_phosphoreum_S49_bc44__testmultiplegenomes.RAST.CDS.282 or Photobacterium_phosphoreum_S49_bc44__testmultiplegenomes.RAST.CDS.4398) or Photobacterium_phosphoreum_S49_bc44__testmultiplegenomes.RAST.CDS.279 or Photobacterium_phosphoreum_S49_bc44__testmultiplegenomes.RAST.CDS.280

101. Succintate transport via proton symport (3 H)
   3 H+ [extracellular space] + Succinate [extracellular space] → 3 H+ [cytosol] + Succinate [cytosol]
   Genes: Photobacterium_phosphoreum_S49_bc44__testmultiplegenomes.RAST.CDS.3046 or (Photobacterium_phosphoreum_S49_bc44__testmultiplegenomes.RAST.CDS.1683 or Photobacterium_phosphoreum_S49_bc44__testmultiplegenomes.RAST.CDS.1682)

102. succinate transport via proton symport
   H+ [extracellular space] + Succinate [extracellular space] ⇌ H+ [cytosol] + Succinate [cytosol]

103. sucrose transport via PEP:Pyr PTS
   Phosphoenolpyruvate [cytosol] + Sucrose [extracellular space] → Pyruvate [cytosol] + Sucrose 6-phosphate [cytosol]
   Genes: Photobacterium_phosphoreum_S49_bc44__testmultiplegenomes.RAST.CDS.1125 or Photobacterium_phosphoreum_S49_bc44__testmultiplegenomes.RAST.CDS.4112 or Photobacterium_phosphoreum_S49_bc44__testmultiplegenomes.RAST.CDS.4111

104. sulfate transport via ABC system, EC 3.6.3.25
   ATP [cytosol] + H2O [cytosol] + sulfate [extracellular space] → ADP [cytosol] + H+ [cytosol] + phosphate [cytosol] + sulfate [cytosol]
   Genes: Photobacterium_phosphoreum_S49_bc44__testmultiplegenomes.RAST.CDS.1121

105. thiamine transport via ABC system
   ATP [cytosol] + H2O [cytosol] + Thiamin [extracellular space] → ADP [cytosol] + H+ [cytosol] + phosphate [cytosol] + Thiamin [cytosol]
   Genes: (Photobacterium_phosphoreum_S49_bc44__testmultiplegenomes.RAST.CDS.1554 or Photobacterium_phosphoreum_S49_bc44__testmultiplegenomes.RAST.CDS.1553) and Photobacterium_phosphoreum_S49_bc44__testmultiplegenomes.RAST.CDS.1557 and Photobacterium_phosphoreum_S49_bc44__testmultiplegenomes.RAST.CDS.1555

106. trehalose transport via PEP:Pyr PTS, EC 2.7.1.69
   Phosphoenolpyruvate [cytosol] + Trehalose [extracellular space] → Pyruvate [cytosol] + alpha,alpha-Trehalose 6-phosphate [cytosol]
   Genes: Photobacterium_phosphoreum_S49_bc44__testmultiplegenomes.RAST.CDS.1125 or Photobacterium_phosphoreum_S49_bc44__testmultiplegenomes.RAST.CDS.4111 or Photobacterium_phosphoreum_S49_bc44__testmultiplegenomes.RAST.CDS.4112

107. L-tryptophan reversible transport via proton symport
   H+ [extracellular space] + L-tryptophan [extracellular space] ⇌ H+ [cytosol] + L-tryptophan [cytosol]
   Genes: Photobacterium_phosphoreum_S49_bc44__testmultiplegenomes.RAST.CDS.2608

108. Tetradecanoate transport via proton symport
   H+ [extracellular space] + tetradecanoate (n-C14:0) [extracellular space] → H+ [cytosol] + tetradecanoate (n-C14:0) [cytosol]
   Genes: Photobacterium_phosphoreum_S49_bc44__testmultiplegenomes.RAST.CDS.1019 or Photobacterium_phosphoreum_S49_bc44__testmultiplegenomes.RAST.CDS.2966 or Photobacterium_phosphoreum_S49_bc44__testmultiplegenomes.RAST.CDS.1018 or Photobacterium_phosphoreum_S49_bc44__testmultiplegenomes.RAST.CDS.34

109. L-tyrosine reversible transport via proton symport
   H+ [extracellular space] + L-tyrosine [extracellular space] ⇌ H+ [cytosol] + L-tyrosine [cytosol]
   Genes: Photobacterium_phosphoreum_S49_bc44__testmultiplegenomes.RAST.CDS.3199 or Photobacterium_phosphoreum_S49_bc44__testmultiplegenomes.RAST.CDS.754 or Photobacterium_phosphoreum_S49_bc44__testmultiplegenomes.RAST.CDS.3611 or Photobacterium_phosphoreum_S49_bc44__testmultiplegenomes.RAST.CDS.753 or Photobacterium_phosphoreum_S49_bc44__testmultiplegenomes.RAST.CDS.3612 or Photobacterium_phosphoreum_S49_bc44__testmultiplegenomes.RAST.CDS.3200

110. uracil transport in via proton symport
   H+ [extracellular space] + uracil [extracellular space] → H+ [cytosol] + uracil [cytosol]
   Genes: Photobacterium_phosphoreum_S49_bc44__testmultiplegenomes.RAST.CDS.2638 or Photobacterium_phosphoreum_S49_bc44__testmultiplegenomes.RAST.CDS.2638

111. L-valine reversible transport via proton symport
   H+ [extracellular space] + L-valine [extracellular space] ⇌ H+ [cytosol] + L-valine [cytosol]
   Genes: Photobacterium_phosphoreum_S49_bc44__testmultiplegenomes.RAST.CDS.1714

112. xanthine transport in via proton symport
   H+ [extracellular space] + Xanthine [extracellular space] → H+ [cytosol] + Xanthine [cytosol]
   Genes: (Photobacterium_phosphoreum_S49_bc44__testmultiplegenomes.RAST.CDS.2064 or Photobacterium_phosphoreum_S49_bc44__testmultiplegenomes.RAST.CDS.4131 or Photobacterium_phosphoreum_S49_bc44__testmultiplegenomes.RAST.CDS.2063) or (Photobacterium_phosphoreum_S49_bc44__testmultiplegenomes.RAST.CDS.2063 or Photobacterium_phosphoreum_S49_bc44__testmultiplegenomes.RAST.CDS.2064)

113. D-Xylose Reversible Transport
   aldehydo-D-xylose [extracellular space] ⇌ aldehydo-D-xylose [cytosol]
   Genes: Photobacterium_phosphoreum_S49_bc44__testmultiplegenomes.RAST.CDS.4427

114. zinc transport via ABC system, EC 3.6.3.5
   ATP [cytosol] + H2O [cytosol] + Zinc [extracellular space] → ADP [cytosol] + H+ [cytosol] + phosphate [cytosol] + Zinc [cytosol]
   Genes: (Photobacterium_phosphoreum_S49_bc44__testmultiplegenomes.RAST.CDS.4375 or Photobacterium_phosphoreum_S49_bc44__testmultiplegenomes.RAST.CDS.883) or (Photobacterium_phosphoreum_S49_bc44__testmultiplegenomes.RAST.CDS.885 or Photobacterium_phosphoreum_S49_bc44__testmultiplegenomes.RAST.CDS.4373 or Photobacterium_phosphoreum_S49_bc44__testmultiplegenomes.RAST.CDS.4374) or ((Photobacterium_phosphoreum_S49_bc44__testmultiplegenomes.RAST.CDS.884 or Photobacterium_phosphoreum_S49_bc44__testmultiplegenomes.RAST.CDS.4372) and Photobacterium_phosphoreum_S49_bc44__testmultiplegenomes.RAST.CDS.4245)

115. Active Transport
   Sodium [extracellular space] + (R)-Pantothenate [extracellular space] ⇌ Sodium [cytosol] + (R)-Pantothenate [cytosol]
   Genes: Photobacterium_phosphoreum_S49_bc44__testmultiplegenomes.RAST.CDS.1697 or Photobacterium_phosphoreum_S49_bc44__testmultiplegenomes.RAST.CDS.4105 or Photobacterium_phosphoreum_S49_bc44__testmultiplegenomes.RAST.CDS.1696

116. Major Facilitator (Mfs) Tcdb:2.A.18.6.3
   L-glutamate [extracellular space] + Sodium [extracellular space] → L-glutamate [cytosol] + Sodium [cytosol]
   Genes: Photobacterium_phosphoreum_S49_bc44__testmultiplegenomes.RAST.CDS.774 or Photobacterium_phosphoreum_S49_bc44__testmultiplegenomes.RAST.CDS.3295 or Photobacterium_phosphoreum_S49_bc44__testmultiplegenomes.RAST.CDS.3034 or Photobacterium_phosphoreum_S49_bc44__testmultiplegenomes.RAST.CDS.3222

117. Lysine/Cadaverine antiporter
   1,5-Diaminopentane [cytosol] + H+ [extracellular space] + L-lysine [extracellular space] ⇌ 1,5-Diaminopentane [extracellular space] + H+ [cytosol] + L-lysine [cytosol]
   Genes: Photobacterium_phosphoreum_S49_bc44__testmultiplegenomes.RAST.CDS.1475

118. L-lysine transport out via proton antiport reversible
   H+ [extracellular space] + L-lysine [cytosol] ⇌ H+ [cytosol] + L-lysine [extracellular space]
   Genes: Photobacterium_phosphoreum_S49_bc44__testmultiplegenomes.RAST.CDS.2699

119. Copper transport via ABC system, EC 3.6.3.4
   ATP [cytosol] + Cu2+ [extracellular space] + H2O [cytosol] → ADP [cytosol] + Cu2+ [cytosol] + H+ [cytosol] + phosphate [cytosol]
   Genes: Photobacterium_phosphoreum_S49_bc44__testmultiplegenomes.RAST.CDS.2704 or Photobacterium_phosphoreum_S49_bc44__testmultiplegenomes.RAST.CDS.2703 or Photobacterium_phosphoreum_S49_bc44__testmultiplegenomes.RAST.CDS.3094 or Photobacterium_phosphoreum_S49_bc44__testmultiplegenomes.RAST.CDS.264 or Photobacterium_phosphoreum_S49_bc44__testmultiplegenomes.RAST.CDS.2705

120. Copper export via ATPase, EC 3.6.3, 3.6.3.4
   ATP [cytosol] + Cu2+ [cytosol] + H2O [cytosol] → ADP [cytosol] + Cu2+ [extracellular space] + H+ [cytosol] + phosphate [cytosol]
   Genes: Photobacterium_phosphoreum_S49_bc44__testmultiplegenomes.RAST.CDS.2704 or Photobacterium_phosphoreum_S49_bc44__testmultiplegenomes.RAST.CDS.2703 or Photobacterium_phosphoreum_S49_bc44__testmultiplegenomes.RAST.CDS.3094 or Photobacterium_phosphoreum_S49_bc44__testmultiplegenomes.RAST.CDS.264 or Photobacterium_phosphoreum_S49_bc44__testmultiplegenomes.RAST.CDS.2705

121. formate transport in via proton symport
   Formate [extracellular space] + H+ [extracellular space] ⇌ Formate [cytosol] + H+ [cytosol]
   Genes: Photobacterium_phosphoreum_S49_bc44__testmultiplegenomes.RAST.CDS.2748 or Photobacterium_phosphoreum_S49_bc44__testmultiplegenomes.RAST.CDS.2747

122. OxalateFormate antiporter
   Formate [cytosol] + oxalate(2-) [extracellular space] ⇌ Formate [extracellular space] + oxalate(2-) [cytosol]
   Genes: Photobacterium_phosphoreum_S49_bc44__testmultiplegenomes.RAST.CDS.3293 or Photobacterium_phosphoreum_S49_bc44__testmultiplegenomes.RAST.CDS.3294

123. potassium transport via uniport reversible (facilitated diffusion)
   potassium [extracellular space] ⇌ potassium [cytosol]

124. potassium proton antiporter irreversible
   H+ [extracellular space] + potassium [cytosol] → H+ [cytosol] + potassium [extracellular space]
   Genes: Photobacterium_phosphoreum_S49_bc44__testmultiplegenomes.RAST.CDS.2188 or Photobacterium_phosphoreum_S49_bc44__testmultiplegenomes.RAST.CDS.2187

125. potassium irreversible transport  via proton symport
   H+ [extracellular space] + potassium [extracellular space] → H+ [cytosol] + potassium [cytosol]
   Genes: Photobacterium_phosphoreum_S49_bc44__testmultiplegenomes.RAST.CDS.1859 or Photobacterium_phosphoreum_S49_bc44__testmultiplegenomes.RAST.CDS.4013 or (Photobacterium_phosphoreum_S49_bc44__testmultiplegenomes.RAST.CDS.1936 or Photobacterium_phosphoreum_S49_bc44__testmultiplegenomes.RAST.CDS.1861 or Photobacterium_phosphoreum_S49_bc44__testmultiplegenomes.RAST.CDS.1860)

126. magnesium transport via ABC system, EC 3.6.3.2
   ATP [cytosol] + H2O [cytosol] + magnesium [extracellular space] → ADP [cytosol] + H+ [cytosol] + magnesium [cytosol] + phosphate [cytosol]

127. magnesium transport in/out via permease (no H+)
   magnesium [cytosol] ⇌ magnesium [extracellular space]
   Genes: Photobacterium_phosphoreum_S49_bc44__testmultiplegenomes.RAST.CDS.335 or Photobacterium_phosphoreum_S49_bc44__testmultiplegenomes.RAST.CDS.4417

Subsystem: Transport, extracellular